Organism: Hyphomicrobium sulfonivorans. Proteins placed by automatic annotation (unreviewed entries).

Member: ribonucleoside-diphosphate reductase (EC 1.17.4.1). Genes: APY04_3079 (A0A109BA37), APY04_3080 (A0A120CTP7)
  a 2'-deoxyribonucleoside 5'-diphosphate + [thioredoxin]-disulfide + H2O = a ribonucleoside 5'-diphosphate + [thioredoxin]-dithiol [RHEA:23252]

Pathway: DNA replication (genetic information processing) in Hyphomicrobium sulfonivorans.
